Protein glycosylation in Actinomadura syzygii

Class: Protein modification. Proteins placed by automatic annotation (unreviewed entries).

Other members. Genes: FXF65_22805 (A0A5D0U6G8)
